Vesicle trafficking > Golgi-ER retrograde trafficking > Coat protein I (COPI) coatomer machinery > coat protein complex > subunit alpha
Durio zibethinus, MapMan bin assignment (PLAZA 5.0)

Identifier: 22.2.1.1.1
Parent bin: Vesicle trafficking > Golgi-ER retrograde trafficking > Coat protein I (COPI) coatomer machinery > coat protein complex

Genes assigned to this bin (4):
- Duzib052G0592
- Duzib132G0667
- Duzib132G0965
- Duzib248G0413
